A KEGG organism pathway
Organism: Misgurnus anguillicaudatus (oriental weatherfish) (Eukaryotes > Animals > Fishes > Cypriniformes)
The steps and any description are KEGG's general ones. This genome's genes are matched to them by orthology.

Genes:
tfr1b (129425533): transferrin receptor 1b [K06503]
tfr1a (129442563): transferrin receptor 1a [K06503]
lamp1a (129445161): lysosome-associated membrane glycoprotein 1a [K06528]
lamp1b (129451642): lysosome-associated membrane glycoprotein 1b [K06528]
nrp2a (129445056): neuropilin 2 [K06819]
nrp2b (129451903): neuropilin 2 [K06819]
myh9b (129436811): myosin heavy chain 9/10/11/14 [K10352]
myh10 (129450297): myosin heavy chain 9/10/11/14 [K10352]
myh9a (129450423): myosin heavy chain 9/10/11/14 [K10352]
myh11a (129450924): myosin heavy chain 9/10/11/14 [K10352]
pcdh20l (129421854): protocadherin-20 [K16498]
pcdh11 (129422206): protocadherin-11 X-linked isoform X1 [K16498]
pcdh1b (129422478): protocadherin-1 isoform X1 [K16498]
pcdh20 (129427159): protocadherin-20 [K16498]
pcdh7a (129444811): protocadherin-7 [K16498]
pcdh1a (129447095): protocadherin-1 [K16498]
pcdh7b (129448636): protocadherin-7b isoform X1 [K16498]
129450441: protocadherin-9 [K16498]

This pathway is Virion - Lassa virus and SFTS virus - Misgurnus anguillicaudatus (oriental weatherfish).
KEGG pathway manu03273
Class: Genetic Information Processing > Information processing in viruses
